# Protein biosynthesis > translation initiation > mRNA loading

Organism: Avicennia marina
Source: MapMan bin assignment (PLAZA 5.0)

Protein biosynthesis > translation initiation > mRNA loading > mRNA unwinding factor (eIF4A) (5):
- MSTRG.22567
- MSTRG.25965
- MSTRG.14080
- MSTRG.11651
- MSTRG.1700

Protein biosynthesis > translation initiation > mRNA loading > mRNA unwinding factor (eIF4B) (2):
- MSTRG.7948
- MSTRG.558

Protein biosynthesis > translation initiation > mRNA loading > eIF4F mRNA unwinding complex (4):
MSTRG.14751, MSTRG.28136, MSTRG.7453, MSTRG.4951

Protein biosynthesis > translation initiation > mRNA loading > eIF-iso4F unwinding complex (5):
MSTRG.21924, MSTRG.10693, MSTRG.10704, MSTRG.26264, MSTRG.26275

Protein biosynthesis > translation initiation > mRNA loading > mRNA poly-A-tail binding factor (PABP) (7):
- MSTRG.22239
- MSTRG.22240
- MSTRG.24356
- MSTRG.26664
- MSTRG.27737
- MSTRG.5355
- MSTRG.967

Protein biosynthesis > translation initiation > mRNA loading > RNA-cap-binding factor (4EHP) (1):
- MSTRG.19930

Identifier: 17.4.2
Parent bin: Protein biosynthesis > translation initiation
Child terms with annotated genes: Protein biosynthesis > translation initiation > mRNA loading > mRNA unwinding factor (eIF4A) (5); Protein biosynthesis > translation initiation > mRNA loading > mRNA unwinding factor (eIF4B) (2); Protein biosynthesis > translation initiation > mRNA loading > eIF4F mRNA unwinding complex (4); Protein biosynthesis > translation initiation > mRNA loading > eIF-iso4F unwinding complex (5); Protein biosynthesis > translation initiation > mRNA loading > mRNA poly-A-tail binding factor (PABP) (7); Protein biosynthesis > translation initiation > mRNA loading > RNA-cap-binding factor (4EHP) (1)
